Disease: Agenesis of Corpus Callosum
Species: Mus musculus
Database: Rat Genome Database disease ontology annotations
Description: Birth defect that results in a partial or complete absence of the CORPUS CALLOSUM. It may be isolated or a part of a syndrome (e.g., AICARDI'S SYNDROME; ACROCALLOSAL SYNDROME; ANDERMANN SYNDROME; and HOLOPROSENCEPHALY). Clinical manifestations include neuromotor skill impairment and INTELLECTUAL DISABILITY of variable severity.
Identifier: DOID:9001999
Synonyms: Absence of Corpus Callosum; Corpus Callosum Absence; Corpus Callosum Ageneses; Corpus Callosum Agenesis; Corpus Callosum Dysgenesis; Corpus Callosum Hypogenesis
Parent terms: is a Anatomical Pathological Conditions; is a Nervous System Malformations
Child terms with annotated genes: Vici syndrome (1); corpus callosum agenesis-intellectual disability-coloboma-micrognathia syndrome (1); neurodevelopmental disorder with dysmorphic facies and thin corpus callosum (1); spastic tetraplegia, thin corpus callosum, and progressive microcephaly (1); agenesis of corpus callosum, cardiac, ocular, and genital syndrome (1); agenesis of the corpus callosum with peripheral neuropathy (2); Donnai-Barrow syndrome (1); hereditary spastic paraplegia 11 (157); combined oxidative phosphorylation deficiency 2 (1); Temtamy syndrome (1); corpus callosum agenesis-abnormal genitalia syndrome (2); FG syndrome (3); holoprosencephaly (43); Aicardi syndrome (1); Chudley-Mccullough syndrome (2); Lissencephaly and Agenesis of Corpus Callosum (1); NEURODEVELOPMENTAL DISORDER WITH SEIZURES, SPASTICITY, AND COMPLETE OR PARTIAL AGENESIS OF THE CORPUS CALLOSUM (1); GLOBAL DEVELOPMENTAL DELAY, ABSENT OR HYPOPLASTIC CORPUS CALLOSUM, AND DYSMORPHIC FACIES (1); CORPUS CALLOSUM, AGENESIS OF, WITH FACIAL ANOMALIES AND CEREBELLAR ATAXIA (1); Partial Agenesis of Corpus Callosum (20); Braddock Carey Syndrome (1); NEURODEVELOPMENTAL DISORDER WITH EPILEPSY AND HYPOPLASIA OF THE CORPUS CALLOSUM (2); acrocallosal syndrome (4)
Evidence codes: ISO sequence orthology

Genes annotated directly (60):
- Bmp2 (bone morphogenetic protein 2): ISO from ClinVar PMID:25741868
- Clcn3 (chloride channel, voltage-sensitive 3): ISO from ClinVar PMID:25741868
- Kdm3b (KDM3B lysine (K)-specific demethylase 3B): ISO from ClinVar PMID:25741868
- Idh2 (isocitrate dehydrogenase 2 (NADP+), mitochondrial): ISO from ClinVar PMID:20171147
- Flna (filamin, alpha): ISO from ClinVar PMID:25741868
- Cdh2 (cadherin 2): ISO from ClinVar PMID:25741868
- Epg5 (ectopic P-granules 5 autophagy tethering factor): ISO from ClinVar PMID:25741868
- Crebbp (CREB binding protein): ISO from ClinVar PMID:12070251
- Nusap1 (nucleolar and spindle associated protein 1): ISO from ClinVar PMID:25741868
- Smarca4 (SWI/SNF related, matrix associated, actin dependent regulator of chromatin, subfamily a, member 4): ISO from ClinVar PMID:25741868
- Mid1 (midline 1): ISO from ClinVar PMID:25741868
- Notch3 (notch 3): ISO from ClinVar PMID:25741868
- Kif7 (kinesin family member 7): ISO from ClinVar PMID:16199547
- Otog (otogelin): ISO from ClinVar PMID:25741868
- Nfia (nuclear factor I/A): ISO from ClinVar PMID:25741868
- Ptch1 (patched 1): ISO from ClinVar PMID:11457640
- Brd2 (bromodomain containing 2): ISO from ClinVar PMID:25741868
- Ryr1 (ryanodine receptor 1, skeletal muscle): ISO from ClinVar PMID:25658027
- Fgfr2 (fibroblast growth factor receptor 2): ISO from ClinVar PMID:10067911
- Kansl1 (KAT8 regulatory NSL complex subunit 1): ISO from ClinVar PMID:20301783
- Slc25a1 (solute carrier family 25 (mitochondrial carrier, citrate transporter), member 1): ISO from ClinVar PMID:23393310
- Dhcr7 (7-dehydrocholesterol reductase): ISO from ClinVar PMID:10814720
- Tcf20 (transcription factor 20): ISO from ClinVar PMID:25741868
- Klhl7 (kelch-like 7): ISO from ClinVar PMID:25741868
- Pycr1 (pyrroline-5-carboxylate reductase 1): ISO from ClinVar PMID:19576563
- Lrp2 (low density lipoprotein receptor-related protein 2): ISO from ClinVar PMID:25741868
- Actb (actin, beta): ISO from ClinVar PMID:25741868
- Dcc (DCC netrin 1 receptor): ISO from ClinVar PMID:21681106; ISO from CTD PMID:28250454
- Pdha1 (pyruvate dehydrogenase E1 alpha 1): ISO from ClinVar PMID:21914562
- Slc12a6 (solute carrier family 12, member 6): ISO from ClinVar PMID:12368912
- Tuba1a (tubulin, alpha 1A): ISO from ClinVar PMID:20466733
- Sin3a (SIN3 transcription regulator family member A): ISO from CTD PMID:27399968
- Cbs (cystathionine beta-synthase): ISO from ClinVar PMID:10363126
- Carm1 (coactivator-associated arginine methyltransferase 1): ISO from ClinVar PMID:25741868
- Ep300 (E1A binding protein p300): ISO from ClinVar PMID:25741868
- Trappc12 (trafficking protein particle complex 12): ISO from ClinVar PMID:25741868
- Col11a1 (collagen, type XI, alpha 1): ISO from ClinVar PMID:25741868
- Pi4ka (phosphatidylinositol 4-kinase alpha): ISO from ClinVar PMID:25741868
- Auts2 (autism susceptibility candidate 2): ISO from ClinVar PMID:31474318
- Smarcb1 (SWI/SNF related BAF chromatin remodeling complex subunit B1): ISO from ClinVar PMID:25741868
- Tubb2b (tubulin, beta 2B class IIB): ISO from ClinVar PMID:22591407
- Sptan1 (spectrin alpha, non-erythrocytic 1): ISO from ClinVar PMID:25741868
- Ercc2 (excision repair cross-complementing rodent repair deficiency, complementation group 2): ISO from ClinVar PMID:25741868
- Setd2 (SET domain containing 2): ISO from ClinVar PMID:25741868
- Ppa2 (pyrophosphatase (inorganic) 2): ISO from ClinVar PMID:24033266
- Arid1b (AT-rich interaction domain 1B): ISO from ClinVar PMID:17576681
- Ddx11 (DEAD/H box helicase 11): ISO from ClinVar PMID:25741868
- Hcfc1 (host cell factor C1): ISO from ClinVar PMID:25741868
- Wdr81 (WD repeat domain 81): ISO from ClinVar PMID:25741868
- Gabrg2 (gamma-aminobutyric acid type A receptor, subunit gamma 2): ISO from ClinVar PMID:25741868
- Ercc6 (excision repair cross-complementing rodent repair deficiency, complementation group 6): ISO from ClinVar PMID:18414213
- Deaf1 (DEAF1, transcription factor): ISO from ClinVar PMID:25741868
- Tubb3 (tubulin, beta 3 class III): ISO from ClinVar PMID:18414213
- Ddx3x (DEAD box helicase 3, X-linked): ISO from ClinVar PMID:22722829
- Mef2c (myocyte enhancer factor 2C): ISO from ClinVar PMID:25741868
- Col4a1 (collagen, type IV, alpha 1): ISO from ClinVar PMID:16199547
- L1cam (L1 cell adhesion molecule): ISO from ClinVar PMID:10469653
- Ints6 (integrator complex subunit 6): ISO from ClinVar PMID:25741868
- Foxg1 (forkhead box G1): ISO from ClinVar PMID:19564653
- Arx (aristaless related homeobox): ISO from ClinVar PMID:25741868

Genes annotated directly: ISO from ClinVar (14):
Arid1a Arid2 Atad3a Borcs5 Chmp1a Clcn4 Ddx54 Hivep2 Kdm5b Kmt2a Pak3 Shh Snf8 Tcf12

Further genes annotated to more specific terms (205):
Myo7a, Thap1, Matn4, Frmd4a, Dync1h1, Plch1, Slc34a3, Lrp5, Col6a3, Slc1a4, Polg, Tgif1, Cp, Actn2, Capn1, Stub1, Cep290, Mrps34, Gas1, Trappc10, Als2, Fus, Prrx1, Ttn, Cdon,
Pax5, Gnb1, Atrx, Arsb, Chd7, Zic1, Grin2b, Disp1, Hfe, Boc, Dnm1, Fgfr1, Puf60, Pmpcb, Hectd4, Piezo2, Supt16, Atm, Washc5, Cacna1a, Dhx30, Ndufaf6, Spop, Gabrb2, Adcy5,
Kcnc3, Tbck, Gli2, Pign, Brca1, mt-Th, Fa2h, Slc6a1, Tbr1, mt-Nd4, Atp1a3, Yars1, Ezh1, Tmco1, Ptpn11, Sacs, Lnp1, Creb1, Ifih1, Ube3a, Tfg, Nosip, Nudt2, Spast, Taf1,
Twsg1, Trpv4, Med12, Fat4, Six3, Bdp1, Pten, Mvk, Gamt, Fgf8, Polr3a, Stag2, Col5a1, Satb2, Kmt2b, Kdm5c, Snrnp200, Spg11, Kif4, Ehmt1, mt-Tk, Kcnb1, Lama5, Gls, Sufu,
Echs1, Dcx, Cripto, mt-Co1, Tceal1, Atp13a2, Trp53bp2, Cask, Cic, Dhdds, Vps13a, Pkd2, Cln6, Cul4b, Trmu, Stt3a, Myh7, Taf8, Naa15, Vps13d, Ago2, Clcn1, Col9a3, Tgfb1, Dok7,
Lmna, Foxh1, Zfp148, Atp7a, Kmt2e, Msto1, Mrps16, Ctnnb1, Scn2a, Csmd1, Dll1, Lnpk, Nubpl, Cep41, Opa1, Nhs, Kcnj2, Nus1, Kmt2d, Zeb2, Ctcf, Gbe1, Pla2g6, Lama1, Pgap1,
Nsd1, Cox20, Chchd10, Usp9x, Samhd1, Dars2, Abca4, Zic2, Adar, Tbcd, Kirrel3, Gars1, Tomm70a, Cacna1c, Ccdc88c, Rtn4ip1, Sptb, mt-Atp6, Cacna1s, Kif15, Col2a1, Ubap1, Slc6a3, Fga, Ankle2,
Dmd, Hnrnpdl, Chd3, Nsd2, Nptn, Cnot1, Mfsd8, Braf, Prkce, Kif1a, Grcc10, Cc2d2a, Col6a2, Elovl4, Nodal, Gpkow, Pomt2, Kat6a, Magel2, Gpsm2, Nono, Tbc1d24, Smg6, Grin1, Igbp1,
Arhgef9, Mboat7, Ino80, Hspb1, Ighmbp2
